Organism: Lotus japonicus
Source: MapMan bin assignment (PLAZA 5.0)

Peroxidase (6):
Lj1g0011836, Lj2g0020786, Lj3g0012950, Lj1g0016464, Lj1g0021451, Lj3g0013273

Monodehydroascorbate reductase (3):
Lj1g0015063, Lj4g0020327, Lj5g0025207

Dehydroascorbate reductase (2):
Lj5g0001191, Lj6g0002910

Glutathione reductase (2):
Lj2g0004230, Lj5g0025401

Cyt-b561 electron shuttle hemoprotein (6):
Lj2g0001668, Lj2g0009892, Lj2g0010956, Lj2g0014622, Lj4g0026264, Lj5g0009646

Metabolism (18):
Lj6g0020510, Lj1g0022611, Lj1g0021860, Lj1g0015014, Lj6g0021283, Lj3g0025423, Lj6g0026420, LjContig00272g0020344, Lj1g0019534, Lj4g0008817, Lj1g0010102, Lj3g0017204, LjContig00141g0028232, Lj4g0009836, Lj5g0004692, Lj6g0009489, Lj3g0014105, Lj5g0015939

MapMan bin: Redox homeostasis > ascorbate-based redox regulation
Identifier: 10.5
Parent bin: Redox homeostasis
Child terms with annotated genes: Redox homeostasis > ascorbate-based redox regulation > ascorbate peroxidase (APX) (6); Redox homeostasis > ascorbate-based redox regulation > monodehydroascorbate reductase (MDAR) (3); Redox homeostasis > ascorbate-based redox regulation > dehydroascorbate reductase (DHAR) (2); Redox homeostasis > ascorbate-based redox regulation > glutathione reductase (GR) (2); Redox homeostasis > ascorbate-based redox regulation > cyt-b561 electron shuttle hemoprotein (CYBASC) (6); Redox homeostasis > ascorbate-based redox regulation > ascorbate metabolism (18)
